Pathway: Arginine and proline metabolism - Oenococcus oeni
KEGG pathway ooe00330
Organism: Oenococcus oeni (Prokaryotes > Bacteria > Bacilli > Oenococcus)
Derived from the reference map by orthology, which does not show that the pathway is active here.
Class: Metabolism > Amino acid metabolism

Proline biosynthesis, glutamate => proline (module M00015, complete in this genome)
Step 1: L-Glutamate => L-Glutamyl 5-phosphate. ATP + L-Glutamate <=> ADP + L-Glutamyl 5-phosphate (R00239, EC 2.7.2.11). Catalysed by glutamate 5-kinase: OEOE_0947.
Step 2: L-Glutamyl 5-phosphate => L-Glutamate 5-semialdehyde. L-Glutamate 5-semialdehyde + Orthophosphate + NADP+ <=> L-Glutamyl 5-phosphate + NADPH + H+ (R03313, EC 1.2.1.41). Catalysed by glutamate-5-semialdehyde dehydrogenase: OEOE_0948.
Step 3: L-Glutamate 5-semialdehyde <=> (S)-1-Pyrroline-5-carboxylate. L-Glutamate 5-semialdehyde <=> (S)-1-Pyrroline-5-carboxylate + H2O (R03314). Non-enzymatic.
Step 4: (S)-1-Pyrroline-5-carboxylate <=> L-Proline. L-Proline + NADP+ <=> (S)-1-Pyrroline-5-carboxylate + NADPH + H+ (R01251, EC 1.5.1.2). Catalysed by pyrroline-5-carboxylate reductase: OEOE_0946.

Further reactions
(S)-1-Pyrroline-5-carboxylate <=> L-Proline. L-Proline + NAD+ <=> (S)-1-Pyrroline-5-carboxylate + NADH + H+ (R01248, EC 1.5.1.2). Catalysed by pyrroline-5-carboxylate reductase: OEOE_0946.
4-Guanidinobutanamide => 4-Guanidinobutanoate. 4-Guanidinobutanamide + H2O <=> 4-Guanidinobutanoate + Ammonia (R03180, EC 3.5.1.4). Catalysed by amidase: OEOE_1486, OEOE_1519.
Putrescine => N-Acetylputrescine. Acetyl-CoA + Putrescine <=> CoA + N-Acetylputrescine (R01154, EC 2.3.1.57). Catalysed by diamine N-acetyltransferase: OEOE_0717.
L-1-Pyrroline-3-hydroxy-5-carboxylate => Hydroxyproline. Hydroxyproline + NAD+ <=> L-1-Pyrroline-3-hydroxy-5-carboxylate + NADH + H+ (R03291, EC 1.5.1.2). Catalysed by pyrroline-5-carboxylate reductase: OEOE_0946.
L-1-Pyrroline-3-hydroxy-5-carboxylate => Hydroxyproline. Hydroxyproline + NADP+ <=> L-1-Pyrroline-3-hydroxy-5-carboxylate + NADPH + H+ (R03293, EC 1.5.1.2). Catalysed by pyrroline-5-carboxylate reductase: OEOE_0946.
Peptide => L-Proline. Peptide + H2O <=> L-Proline + Peptide (R00135, EC 3.4.11.5). Catalysed by proline iminopeptidase: OEOE_0241, OEOE_0576, OEOE_1064.

Compounds on the reference map, across all species
Peptide; S-Adenosyl-L-methionine; Pyruvate; L-Glutamate; Glyoxylate; L-Arginine; L-Ornithine; Urea; Putrescine; L-Proline; Agmatine; Sarcosine; p-Coumaroyl-CoA; Creatine; Spermidine; 4-Aminobutanoate; Feruloyl-CoA; 5-Aminopentanoate; N-Carbamoylputrescine; L-Aspartate 4-semialdehyde; Nitric oxide; 4-Aminobutyraldehyde; Guanidinoacetate; Spermine; D-Proline; Creatinine; Homocarnosine; 1,3-Diaminopropane; 4-Guanidinobutanoate; N-Carbamoylsarcosine; 5-Amino-2-oxopentanoic acid; S-Adenosylmethioninamine; Hydroxyproline; L-Glutamate 5-semialdehyde; N-Acetyl-L-glutamate 5-semialdehyde; Nopaline; Phosphocreatine; N-Methylhydantoin; 4-Guanidinobutanal; N-Acetylputrescine; 4-Acetamidobutanoate; 4-Guanidinobutanamide; Phosphoguanidinoacetate; L-Glutamyl 5-phosphate; N2-Succinyl-L-arginine; Norspermidine; N2-Succinyl-L-ornithine; 1-Pyrroline-2-carboxylate; 5-Guanidino-2-oxopentanoate; (S)-1-Pyrroline-5-carboxylate; Octopine; L-1-Pyrroline-3-hydroxy-5-carboxylate; trans-3-Hydroxy-L-proline; N-Succinyl-L-glutamate; N-Succinyl-L-glutamate 5-semialdehyde; N(omega)-Hydroxyarginine; N4-Acetylaminobutanal; L-4-Hydroxyglutamate semialdehyde; L-Arginine phosphate; (4R)-4-Hydroxy-2-oxoglutarate; L-erythro-4-Hydroxyglutamate; Feruloylputrescine; gamma-L-Glutamylputrescine; gamma-Glutamyl-gamma-aminobutyraldehyde; 4-(L-gamma-Glutamylamino)butanoate; Carboxyspermidine; Carboxynorspermidine; p-Coumaroylputrescine; cis-3-Hydroxy-L-proline; N1-(3-Aminopropyl)agmatine; N1-[(S)-3-amino-3-carboxypropyl]agmatine

Modules complete in this genome
Proline biosynthesis, glutamate => proline (M00015)

Related pathways
Citrate cycle (TCA cycle); Arginine biosynthesis; Alanine, aspartate and glutamate metabolism; Glycine, serine and threonine metabolism; Cysteine and methionine metabolism; Lysine degradation; D-Amino acid metabolism; Glutathione metabolism; Glyoxylate and dicarboxylate metabolism; Butanoate metabolism; Pantothenate and CoA biosynthesis
